Organism: Homo sapiens
Evidence: text mining, prediction, high-throughput screens or automatic expansion of pathway diagrams; not curated as such by hand

Text-mined or predicted regulation:
- Transcription factors without a cited paper, each regulates transcription of [this gene product]: CTCF, E2F4, EGR1, FOS, HNF4A, MITF, TFAP2C, ZNF263 [PAZAR, DoRothEA confidence D]; JUND, RAD21 [ENCODE-proximal]; MBD1, RFX5, THAP1 [ReMap, DoRothEA confidence D]

Target: SPATA2L
Identifier: Q8IUW3
Protein name: Spermatogenesis-associated protein 2-like protein